Organism: Xanthomonas populi. Proteins placed by automatic annotation (unreviewed entries).

Sub-pathway: phosphatidylethanolamine from CDP-diacylglycerol
Step 2 of 2: phosphatidylserine decarboxylase (EC 4.1.1.65). Genes: psd (XpopCFBP1817_02270, A0A2S7F3L4)
  a 1,2-diacyl-sn-glycero-3-phospho-L-serine + H(+) = a 1,2-diacyl-sn-glycero-3-phosphoethanolamine + CO2 [RHEA:20828]

Pathway: phosphatidylethanolamine biosynthesis (phospholipid metabolism) in Xanthomonas populi.
